Organism: Caballeronia novacaledonica. Proteins placed by automatic annotation (unreviewed entries).

Sub-pathway: ADP-L-glycero-beta-D-manno-heptose from D-glycero-beta-D-manno-heptose 7-phosphate
Step 4 of 4: ADP-glyceromanno-heptose 6-epimerase (EC 5.1.3.20). Genes: hldD (NOV72_03134, A0A2U3I704)
  ADP-D-glycero-beta-D-manno-heptose = ADP-L-glycero-beta-D-manno-heptose [RHEA:17577]

Pathway: ADP-L-glycero-beta-D-manno-heptose biosynthesis (nucleotide-sugar biosynthesis) in Caballeronia novacaledonica.
